2781599.3 (emmamglass/ProbioticsAndWomensHealth): Streptomycin biosynthesis
Organism: Streptococcus oriscaviae
6 reactions and 11 genes.
The model file names no subsystems; reactions are grouped by the subsystem or pathway that their identifiers have in BiGG, VMH, KEGG or MetaCyc, so a group may be only a fragment of its pathway.
Identifiers like sst:SSUST3_0685 are KEGG genes, often of other species, which seem to stand in for this genome's matching genes.

- Glucose-1-phosphate + TTP ⇌ dTDPglucose + PPi in the cytosol. Dttp:Alpha-D-Glucose-1-Phosphate Thymidylyltransferase (EC 2.7.7.24), encoded by sst:SSUST3_0685.
- dTDPglucose → dTDP-4-oxo-6-deoxy-D-glucose + H2O in the cytosol. Dtdp-Glucose 4,6-Dehydratase (EC 4.2.1.46), encoded by ssb:SSUBM407_0659.
- dTDP-4-oxo-6-deoxy-D-glucose ⇌ dTDP-4-oxo-L-rhamnose in the cytosol. dTDP-4-dehydro-6-deoxy-D-glucose 3,5-epimerase (EC 5.1.3.13), encoded by sst:SSUST3_0686.
- dTDP-4-oxo-L-rhamnose + NADPH + H+ ⇌ dTDP-rhamnose + NADP in the cytosol. Dtdp-4-Dehydrorhamnose Reductase (EC 1.1.1.133), encoded by srp:SSUST1_0667.
- D-Glucose + ATP ⇌ ADP + H+ + D-glucose-6-phosphate in the cytosol. Hexokinase (EC 2.7.1.1, 2.7.1.2), encoded by care:LT85_3322 or myl:C3E77_01360 or ssk:SSUD12_0957 or ljo:LJ_0195 or fmo:C4N19_01680.
- Inositol 3-phosphate + H2O → Phosphate + L-Inositol in the cytosol. Myo-Inositol-1(Or 4)-Monophosphatase (EC 3.1.3.25), encoded by cthi:THC_0976 or ssk:SSUD12_0813.

Genes: sst:SSUST3_0685, care:LT85_3322, myl:C3E77_01360, ssk:SSUD12_0957, ljo:LJ_0195, fmo:C4N19_01680, srp:SSUST1_0667, cthi:THC_0976, ssk:SSUD12_0813, ssb:SSUBM407_0659, sst:SSUST3_0686